A KEGG organism pathway
Organism: Acaryochloris marina (Prokaryotes > Bacteria > Cyanobacteriota > Acaryochloris)
Derived from the reference map by orthology, which does not show that the pathway is active here.

Reactions:
L-Tyrosine <=> 3-(4-Hydroxyphenyl)pyruvate. L-Tyrosine + 2-Oxoglutarate <=> 3-(4-Hydroxyphenyl)pyruvate + L-Glutamate (R00734, EC 2.6.1.1, 2.6.1.9). Catalysed by aspartate aminotransferase: AM1_2621; histidinol-phosphate aminotransferase: hisC (AM1_5733).

Compounds on the reference map, across all species:
L-Tyrosine; L-Proline; Prephenate; 3-(4-Hydroxyphenyl)pyruvate; Coumermycin A1; Novobiocin; Clorobiocin; 3-Dimethylallyl-4-hydroxyphenylpyruvate; 3-Dimethylallyl-4-hydroxymandelic acid; 3-Dimethylallyl-4-hydroxybenzoate; 3-Dimethylallyl-4-hydroxybenzaldehyde; 3-Dimethylallyl-beta-hydroxy-L-tyrosyl-[pcp]; L-Tyrosyl-[pcp]; beta-Hydroxy-L-tyrosyl-[pcp]; beta-Keto-L-tyrosyl-[pcp]; 2-Hydroxy-beta-keto-L-tyrosyl-[pcp]; 3-Amino-4,7-dihydroxycoumarin; 3-Amino-4,7-dihydroxy-8-chlorocoumarin; L-Prolyl-[pcp]; Chlorobiocic acid; Novclobiocin 105; Novclobiocin 104; Novobiocic acid; Demethyldecarbamoylnovobiocin; Decarbamoylnovobiocin; 3-Methylpyrrole-2,4-dicarboxylic acid; Coumermic acid; Coumermycin D; dTDP-5-dimethyl-L-lyxose; Pyrrole-2-carbonyl-[pcp]; 8-Demethylnovobiocic acid; 5-[[(4,7-Dihydroxy-2-oxo-2H-1-benzopyran-3-yl)amino]carbonyl]-4-methyl-1H-pyrrole-3-carboxylate

The pathway described above: Novobiocin biosynthesis - Acaryochloris marina
KEGG pathway amr00401
Class: Metabolism > Biosynthesis of other secondary metabolites

Drugs:
Coumermycin (USAN)

Related pathways:
Arginine and proline metabolism; Phenylalanine, tyrosine and tryptophan biosynthesis; Polyketide sugar unit biosynthesis
